Oxidative phosphorylation - Athalia rosae (coleseed sawfly)
KEGG pathway aroa00190
Organism: Athalia rosae (coleseed sawfly) (Eukaryotes > Animals > Insects > Hymenoptera)
Genes are placed on KEGG's reference pathway by orthology. The organism may not use every step.
Class: Metabolism > Energy metabolism

## Reactions
* Succinate + Quinone => Fumarate + Hydroquinone. Quinone + Succinate <=> Hydroquinone + Fumarate (R02164, EC 1.3.5.1). Catalysed by succinate dehydrogenase (ubiquinone) flavoprotein subunit: SdhA (105692729); succinate dehydrogenase (ubiquinone) iron-sulfur subunit: 105687704, SdhB (105689859); succinate dehydrogenase (ubiquinone) cytochrome b560 subunit: 105692793; succinate dehydrogenase (ubiquinone) membrane anchor subunit: SdhD (105692441).
* Ubiquinone + NADH + H+ => Ubiquinol + NAD+. Ubiquinone + NADH + H+ + 4 H+ <=> Ubiquinol + NAD+ + 4 H+ (R11945, EC 7.1.1.2). Catalysed by NADH-ubiquinone oxidoreductase chain 1: 112694907; NADH-ubiquinone oxidoreductase chain 4: 112694905; NADH-ubiquinone oxidoreductase chain 5: 110117282; NADH dehydrogenase (ubiquinone) Fe-S protein 1: ND-75 (105684245); NADH dehydrogenase (ubiquinone) Fe-S protein 2: ND-49 (105690657); NADH dehydrogenase (ubiquinone) Fe-S protein 3: ND-30 (105683090); NADH dehydrogenase (ubiquinone) Fe-S protein 7: 105689900; NADH dehydrogenase (ubiquinone) Fe-S protein 8: ND-23 (105692336); NADH dehydrogenase (ubiquinone) flavoprotein 1: ND-51 (105689802); NADH dehydrogenase (ubiquinone) flavoprotein 2: ND-24 (105693024).
* Ubiquinone + Succinate <=> Ubiquinol + Fumarate (R13223, EC 1.3.5.1). Catalysed by succinate dehydrogenase (ubiquinone) flavoprotein subunit: SdhA; succinate dehydrogenase (ubiquinone) iron-sulfur subunit: 105687704, SdhB.

## Other genes on the map
* ND-18 (105690254): NADH dehydrogenase [ubiquinone] iron-sulfur protein 4, mitochondrial [K03937]
* ND-15 (105688941): NADH dehydrogenase [ubiquinone] iron-sulfur protein 5 [K03938]
* ND-13A (105689845): NADH dehydrogenase [ubiquinone] iron-sulfur protein 6, mitochondrial [K03939]
* ND-MWFE (105692245): NADH dehydrogenase [ubiquinone] 1 alpha subcomplex subunit 1 [K03945]
* ND-B8 (105689815): NADH dehydrogenase [ubiquinone] 1 alpha subcomplex subunit 2 [K03946]
* ND-MLRQ (105693211): cytochrome c oxidase subunit NDUFA4 [K03948]
* ND-13B (105688956): NADH dehydrogenase [ubiquinone] 1 alpha subcomplex subunit 5 [K03949]
* ND-B14 (105688769): NADH dehydrogenase [ubiquinone] 1 alpha subcomplex subunit 6 [K03950]
* 105683909: NADH dehydrogenase [ubiquinone] 1 alpha subcomplex subunit 7-like [K03951]
* ND-19 (105683596): NADH dehydrogenase [ubiquinone] 1 alpha subcomplex subunit 8 [K03952]
* ND-39 (105685881): NADH dehydrogenase [ubiquinone] 1 alpha subcomplex subunit 9, mitochondrial isoform X1 [K03953]
* ND-42 (105687139): NADH dehydrogenase [ubiquinone] 1 alpha subcomplex subunit 10, mitochondrial [K03954]
* ND-ACP (105687693): acyl carrier protein, mitochondrial isoform X1 [K03955]
* ND-B14.7 (105686368): uncharacterized protein LOC105686368 [K03956]
* ND-B17.2 (105693710): probable NADH dehydrogenase [ubiquinone] 1 alpha subcomplex subunit 12 [K11352]
* ND-B16.6 (105687769): NADH dehydrogenase [ubiquinone] 1 alpha subcomplex subunit 13 [K11353]
* ND-MNLL (110117386): NADH dehydrogenase [ubiquinone] 1 beta subcomplex subunit 1 [K03957]
* Ndufb2 (105690387): NADH dehydrogenase [ubiquinone] 1 beta subcomplex subunit 2, mitochondrial-like [K03958]
* ND-B12 (105690295): NADH dehydrogenase [ubiquinone] 1 beta subcomplex subunit 3 isoform X1 [K03959]
* ND-B15 (105685986): uncharacterized protein LOC105685986 [K03960]
* ND-SGDH (105689222): NADH dehydrogenase [ubiquinone] 1 beta subcomplex subunit 5, mitochondrial [K03961]
* ND-B17 (105691556): uncharacterized protein LOC105691556 [K03962]
* ND-B18 (105691560): NADH dehydrogenase [ubiquinone] 1 beta subcomplex subunit 7 [K03963]
* ND-ASHI (105689082): NADH dehydrogenase [ubiquinone] 1 beta subcomplex subunit 8, mitochondrial isoform X1 [K03964]
* ND-B22 (105692920): NADH dehydrogenase [ubiquinone] 1 beta subcomplex subunit 9 [K03965]
* ND-PDSW (105692465): NADH dehydrogenase [ubiquinone] 1 beta subcomplex subunit 10 [K03966]
* NP15.6 (105683404): NADH dehydrogenase [ubiquinone] 1 beta subcomplex subunit 11, mitochondrial [K11351]
* ND-B14.5B (105683823): NADH dehydrogenase [ubiquinone] 1 subunit C2 [K03968]
* RFeSP (105690125): cytochrome b-c1 complex subunit Rieske, mitochondrial isoform X1 [K00411; EC 7.1.1.8]
* 110117477: LOW QUALITY PROTEIN: cytochrome b-like [K00412]
* Cyt-c1 (105688013): cytochrome c1, heme protein, mitochondrial [K00413]
* UQCR-C2 (105687812): cytochrome b-c1 complex subunit 2, mitochondrial [K00415]
* UQCR-11 (105692324): cytochrome b-c1 complex subunit 6, mitochondrial [K00416]
* 105686808: cytochrome b-c1 complex subunit 7-like [K00417]
* UQCR-Q (105690982): cytochrome b-c1 complex subunit 8 [K00418]
* ox (105682953): cytochrome b-c1 complex subunit 9 [K00419]
* UQCR-6.4 (105686129): cytochrome b-c1 complex subunit 10-like [K00420]
* Cox10 (105683500): protoheme IX farnesyltransferase, mitochondrial [K02257; EC 2.5.1.141]
* 110117425: LOW QUALITY PROTEIN: cytochrome c oxidase subunit 3-like [K02262]
* 105692054: cytochrome c oxidase subunit 4 isoform 1, mitochondrial-like [K02263]
* COX5A (105687514): cytochrome c oxidase subunit 5A, mitochondrial [K02264]
* 105687105: cytochrome c oxidase subunit 5B, mitochondrial-like [K02265]
* 105687695: cytochrome c oxidase subunit 6A2, mitochondrial-like [K02266]
* 105694102: cytochrome c oxidase subunit 6b-1-like isoform X1 [K02267]
* COX6B (105687842): cytochrome c oxidase subunit 6B1 [K02267]
* Cox6c (105687073): cytochrome c oxidase subunit 6C-1 [K02268]
* COX7C (105684961): cytochrome c oxidase subunit 7C, mitochondrial-like [K02272]
* COX8 (110117245): uncharacterized protein LOC110117245 [K02273]
* Cox11 (105689498): cytochrome c oxidase assembly protein COX11, mitochondrial [K02258]
* 105690941: cytochrome c oxidase assembly protein COX15 homolog isoform X4 [K02259; EC 1.17.99.9]
* Cox17 (105686471): cytochrome c oxidase copper chaperone [K02260]
* CytC (105686504): cytochrome c-2 [K08738]
* blw (105685486): ATP synthase subunit alpha, mitochondrial [K02132]
* ATPsynbeta (105685678): ATP synthase subunit beta, mitochondrial [K02133; EC 7.1.2.2]
* 105692778: ATP synthase subunit gamma, mitochondrial-like [K02136]
* 105692814: ATP synthase subunit gamma, mitochondrial-like [K02136]
* ATPsyndelta (105692654): ATP synthase subunit delta, mitochondrial [K02134]
* 105687314: protein stunted-like isoform X1 [K02135]
* ATPsynO (105685232): ATP synthase subunit O, mitochondrial [K02137]
* ATPsynB (105688892): ATP synthase subunit b, mitochondrial [K02127]
* ATPsynC (105683532): ATP synthase lipid-binding protein, mitochondrial [K02128]
* ATPsynD (105686585): ATP synthase subunit d, mitochondrial [K02138]
* ATPsynE (105688463): ATP synthase subunit e, mitochondrial [K02129]
* ATPsynF (105692281): putative ATP synthase subunit f, mitochondrial [K02130]
* ATPsynG (105692343): ATP synthase subunit g, mitochondrial [K02140]
* ATPsynCF6 (105683786): ATP synthase-coupling factor 6, mitochondrial [K02131]
* 112694841: V-type proton ATPase catalytic subunit A-like [K02145; EC 7.1.2.2]
* 105692444: V-type proton ATPase catalytic subunit A [K02145; EC 7.1.2.2]
* Vha55 (105688499): V-type proton ATPase subunit B [K02147]
* Vha44 (105692674): V-type proton ATPase subunit C isoform X1 [K02148]
* Vha36-1 (105685144): V-type proton ATPase subunit D [K02149]
* 105683095: V-type proton ATPase subunit D 1-like [K02149]
* Vha26 (105690576): V-type proton ATPase subunit E [K02150]
* Vha14-1 (105692285): V-type proton ATPase subunit F isoform X1 [K02151]
* Vha13 (105684571): V-type proton ATPase subunit G [K02152]
* VhaSFD (105690287): V-type proton ATPase subunit H isoform X2 [K02144]
* Vha100-2 (105683886): V-type proton ATPase 116 kDa subunit a1 isoform X1 [K02154]
* Vha100-1 (105693405): V-type proton ATPase 116 kDa subunit a 1 isoform X1 [K02154]
* Vha16 (105692873): V-type proton ATPase 16 kDa proteolipid subunit c [K02155]
* VhaPPA1-1 (105687321): V-type proton ATPase 21 kDa proteolipid subunit c'' [K03661]
* VhaAC39-1 (105691428): V-type proton ATPase subunit d [K02146]
* VhaM9.7-b (105688269): V-type proton ATPase subunit e [K02153]
* Nurf-38 (105693556): inorganic pyrophosphatase isoform X2 [K11726; EC 3.6.1.1]

## Modules complete in this genome
* NADH dehydrogenase (ubiquinone) Fe-S protein/flavoprotein complex, mitochondria (M00143)
* Succinate dehydrogenase (ubiquinone) (M00148)
* Cytochrome bc1 complex respiratory unit (M00151)
